Menaquinone biosynthesis in Streptomyces tsukubensis NRRL18488

Class: Quinol/quinone metabolism. Proteins placed by automatic annotation (unreviewed entries).

Sub-pathway: menaquinol from 1,4-dihydroxy-2-naphthoate
Step 2 of 2: demethylmenaquinone methyltransferase (EC 2.1.1.163). Genes: menG (STSU_014080, I2N436)
  a 2-demethylmenaquinol + S-adenosyl-L-methionine = a menaquinol + S-adenosyl-L-homocysteine + H(+) [RHEA:42640]

Not placed at a step:
Member: futalosine hydrolase (EC 3.2.2.26). Genes: mqnB (STSU_020330, A0A7G3UFK8)
  futalosine + H2O = dehypoxanthine futalosine + hypoxanthine [RHEA:25904]
Member: aminodeoxyfutalosine synthase (EC 2.5.1.120). Genes: mqnE (STSU_014150, I2N3Y3)
  3-[(1-carboxyvinyl)-oxy]benzoate + S-adenosyl-L-methionine + H2O = 6-amino-6-deoxyfutalosine + hydrogencarbonate + L-methionine + H(+) [RHEA:33075]
Member: cyclic dehypoxanthinyl futalosine synthase (EC 1.21.98.1). Genes: mqnC (STSU_014090, I2N420)
  dehypoxanthine futalosine + S-adenosyl-L-methionine = cyclic dehypoxanthinylfutalosinate + 5'-deoxyadenosine + L-methionine + H(+) [RHEA:33083]
Member: 5,8-dihydroxy-2-naphthoate synthase (EC 4.1.99.29). Genes: mqnD (STSU_020325, I2N0L3)
  cyclic dehypoxanthinylfutalosinate = 1,4-dihydroxy-6-naphthoate + dihydroxyacetone [RHEA:33087]
Member: chorismate dehydratase (EC 4.2.1.151). Genes: mqnA (STSU_014100, I2N418)
  chorismate = 3-[(1-carboxyvinyl)-oxy]benzoate + H2O [RHEA:40051]
